# Galactose metabolism - Halocella sp. SP3-1
KEGG pathway hals00052
Organism: Halocella sp. SP3-1 (Prokaryotes > Bacteria > Clostridia > Halocella)
Projected from a reference pathway through KEGG orthologs, so not all of it need apply to this organism.
Class: Metabolism > Carbohydrate metabolism

Galactose degradation, Leloir pathway, galactose => alpha-D-glucose-1P (module M00632, complete in this genome):
(1) D-Galactose <=> alpha-D-Galactose (R10619, EC 5.1.3.3). Catalysed by aldose 1-epimerase: D7D81_07245.
(2) alpha-D-Galactose => alpha-D-Galactose 1-phosphate. ATP + alpha-D-Galactose <=> ADP + alpha-D-Galactose 1-phosphate (R01092, EC 2.7.1.6). Catalysed by galactokinase: D7D81_07240.
(3) alpha-D-Galactose 1-phosphate + UDP-glucose <=> UDP-alpha-D-galactose + D-Glucose 1-phosphate. UDP-glucose + alpha-D-Galactose 1-phosphate <=> D-Glucose 1-phosphate + UDP-alpha-D-galactose (R00955, EC 2.7.7.12). Catalysed by UDPglucose--hexose-1-phosphate uridylyltransferase: galT (D7D81_07235).
(4) UDP-alpha-D-galactose <=> UDP-glucose. UDP-glucose <=> UDP-alpha-D-galactose (R00291, EC 5.1.3.2). Catalysed by UDP-glucose 4-epimerase: D7D81_01755, galE (D7D81_07230).

Further reactions:
D-Galactonate => 2-Dehydro-3-deoxy-D-galactonate. D-Galactonate <=> 2-Dehydro-3-deoxy-D-galactonate + H2O (R03033, EC 4.2.1.6). Catalysed by galactonate dehydratase: D7D81_08185.
D-Tagatose 6-phosphate <=> D-Tagatose 1,6-bisphosphate. D-Tagatose 6-phosphate + ATP <=> D-Tagatose 1,6-bisphosphate + ADP (R03236, EC 2.7.1.11, 2.7.1.144). Catalysed by 6-phosphofructokinase 1: pfkA (D7D81_17295); tagatose 6-phosphate kinase: D7D81_01490; ATP-dependent phosphofructokinase / diphosphate-dependent phosphofructokinase: D7D81_01075, D7D81_14065.
D-Tagatose 1,6-bisphosphate <=> Glycerone phosphate + D-Glyceraldehyde 3-phosphate (R01069, EC 4.1.2.40). Catalysed by tagatose 1,6-diphosphate aldolase GatY/KbaY: fba (D7D81_01495), D7D81_09210.
D-Tagatose 6-phosphate <=> D-Tagatose 1,6-bisphosphate. CTP + D-Tagatose 6-phosphate <=> CDP + D-Tagatose 1,6-bisphosphate (R03237, EC 2.7.1.11). Catalysed by 6-phosphofructokinase 1: pfkA.
D-Tagatose 6-phosphate <=> D-Tagatose 1,6-bisphosphate. UTP + D-Tagatose 6-phosphate <=> UDP + D-Tagatose 1,6-bisphosphate (R03238, EC 2.7.1.11). Catalysed by 6-phosphofructokinase 1: pfkA.
D-Tagatose 6-phosphate <=> D-Tagatose 1,6-bisphosphate. ITP + D-Tagatose 6-phosphate <=> IDP + D-Tagatose 1,6-bisphosphate (R03239, EC 2.7.1.11). Catalysed by 6-phosphofructokinase 1: pfkA.
Galactitol => Galactitol 1-phosphate. Galactitol + Protein N(pi)-phospho-L-histidine <=> Galactitol 1-phosphate + Protein histidine (R05570, EC 2.7.1.200). Catalysed by galactitol PTS system EIIA component: D7D81_09250; galactitol PTS system EIIB component: D7D81_09225; galactitol PTS system EIIC component: D7D81_09230.
D-Galactose <=> D-Tagatose (R13545, EC 5.3.1.4). Catalysed by L-arabinose isomerase: D7D81_08795.
Lactose => alpha-D-Glucose + D-Galactose. Lactose + H2O <=> alpha-D-Glucose + D-Galactose (R01678, EC 3.2.1.23). Catalysed by beta-galactosidase: D7D81_16435.
alpha-D-Glucose <=> alpha-D-Glucose 6-phosphate. ATP + alpha-D-Glucose <=> ADP + alpha-D-Glucose 6-phosphate (R01786, EC 2.7.1.2). Catalysed by glucokinase: D7D81_05640.
Galactan => D-Galactose. Galactan + H2O <=> D-Galactose + Galactan (R01105, EC 3.2.1.23). Catalysed by beta-galactosidase: D7D81_16435.
alpha-D-Galactosyl-(1->3)-1D-myo-inositol <=> D-Galactose + myo-Inositol. alpha-D-Galactosyl-(1->3)-1D-myo-inositol + H2O <=> myo-Inositol + D-Galactose (R01194, EC 3.2.1.22). Catalysed by alpha-galactosidase: D7D81_09480.
Raffinose => Sucrose. Raffinose + H2O <=> D-Galactose + Sucrose (R01103, EC 3.2.1.22). Catalysed by alpha-galactosidase: D7D81_09480.
Sucrose => D-Glucose + D-Fructose. Sucrose + H2O <=> D-Fructose + D-Glucose (R00801, EC 3.2.1.10, 3.2.1.20, 3.2.1.26). Catalysed by oligo-1,6-glucosidase: D7D81_04120; alpha-glucosidase: D7D81_00705, D7D81_18500; beta-fructofuranosidase: D7D81_18185.
Raffinose => Melibiose. Raffinose + H2O <=> Melibiose + D-Fructose (R02410, EC 3.2.1.26). Catalysed by beta-fructofuranosidase: D7D81_18185.
Melibiose => D-Galactose + D-Glucose. Melibiose + H2O <=> D-Galactose + D-Glucose (R01101, EC 3.2.1.22). Catalysed by alpha-galactosidase: D7D81_09480.
Stachyose => D-Galactose + Raffinose. Stachyose + H2O <=> Raffinose + D-Galactose (R03634, EC 3.2.1.22). Catalysed by alpha-galactosidase: D7D81_09480.
Stachyose => D-Gal alpha 1->6D-Gal alpha 1->6D-Glucose. Stachyose + H2O <=> D-Gal alpha 1->6D-Gal alpha 1->6D-Glucose + D-Fructose (R03635, EC 3.2.1.26). Catalysed by beta-fructofuranosidase: D7D81_18185.
D-Gal alpha 1->6D-Gal alpha 1->6D-Glucose => Melibiose + D-Galactose. D-Gal alpha 1->6D-Gal alpha 1->6D-Glucose + H2O <=> D-Galactose + Melibiose (R05549, EC 3.2.1.22). Catalysed by alpha-galactosidase: D7D81_09480.
D-Glucose 1-phosphate <=> UDP-glucose. UTP + D-Glucose 1-phosphate <=> Diphosphate + UDP-glucose (R00289, EC 2.7.7.9). Catalysed by UTP--glucose-1-phosphate uridylyltransferase: galU (D7D81_04925).
D-Glucose 1-phosphate <=> alpha-D-Glucose 6-phosphate (R00959, EC 5.4.2.2). Catalysed by phosphoglucomutase: D7D81_04920.
3-beta-D-Galactosyl-sn-glycerol <=> Glycerol + D-Galactose. 3-beta-D-Galactosyl-sn-glycerol + H2O <=> D-Galactose + Glycerol (R01104, EC 3.2.1.22). Catalysed by alpha-galactosidase: D7D81_09480.
Epimelibiose <=> D-Mannose + D-Galactose. Epimelibiose + H2O <=> D-Mannose + D-Galactose (R01329, EC 3.2.1.22). Catalysed by alpha-galactosidase: D7D81_09480.
Melibiitol <=> D-Sorbitol + D-Galactose. Melibiitol + H2O <=> D-Sorbitol + D-Galactose (R02926, EC 3.2.1.22). Catalysed by alpha-galactosidase: D7D81_09480.

Modules complete in this genome:
Galactose degradation, Leloir pathway, galactose => alpha-D-glucose-1P (M00632)
UDP-Gal biosynthesis, Gal => UDP-Gal (M00554)
